Malonyl-CoA biosynthesis in Chryseobacterium rhizoplanae

Class: Lipid metabolism. Proteins placed by automatic annotation (unreviewed entries).

Sub-pathway: malonyl-CoA from acetyl-CoA
Step 1 of 1: biotin carboxylase (EC 6.3.4.14). Genes: SAMN06265171_109102 (A0A521EQ51)
  N(6)-biotinyl-L-lysyl-[protein] + hydrogencarbonate + ATP = N(6)-carboxybiotinyl-L-lysyl-[protein] + ADP + phosphate + H(+) [RHEA:13501]
Step 1 of 1: acetyl-CoA carboxytransferase (EC 2.1.3.15). Genes: accD (SAMN06265171_102503, A0A521C6I5), accA (SAMN06265171_109117, A0A521EQQ0)
  N(6)-carboxybiotinyl-L-lysyl-[protein] + acetyl-CoA = N(6)-biotinyl-L-lysyl-[protein] + malonyl-CoA [RHEA:54728]
